Purine nucleoside salvage in Micromonospora echinaurantiaca

Class: Purine metabolism. Proteins placed by automatic annotation (unreviewed entries).

Member: purine-nucleoside phosphorylase (EC 2.4.2.1). Genes: GA0070609_4854 (A0A1C5JSG4)
  a purine D-ribonucleoside + phosphate = a purine nucleobase + alpha-D-ribose 1-phosphate [RHEA:19805]
